A KEGG organism pathway
Organism: Flavobacterium channae (Prokaryotes > Bacteria > Bacteroidota > Flavobacterium)
Projected from a reference pathway through KEGG orthologs, so not all of it need apply to this organism.
Only part of this genome's gene assignments is listed here.

[Reactions]
* (3S)-3-Hydroxyadipyl-CoA => 3-Oxoadipyl-CoA. (3S)-3-Hydroxyadipyl-CoA + NAD+ <=> 3-Oxoadipyl-CoA + NADH + H+ (R06941, EC 1.1.1.157). Catalysed by 3-hydroxybutyryl-CoA dehydrogenase: LOS89_04835.
* Phenylpyruvate <=> L-Phenylalanine. L-Phenylalanine + 2-Oxoglutarate <=> Phenylpyruvate + L-Glutamate (R00694, EC 2.6.1.1, 2.6.1.9). Catalysed by aspartate aminotransferase: LOS89_03700, LOS89_10885; histidinol-phosphate aminotransferase: hisC (LOS89_06385).
* Phenylpyruvate => 2-Hydroxyphenylacetate. Phenylpyruvate + Oxygen <=> 2-Hydroxyphenylacetate + CO2 (R01372, EC 1.13.11.27). Catalysed by 4-hydroxyphenylpyruvate dioxygenase: hppD (LOS89_00550).
* L-Phenylalanine => 2-Phenylacetamide. L-Phenylalanine + Oxygen <=> 2-Phenylacetamide + CO2 (R00698, EC 1.11.1.21). Catalysed by catalase-peroxidase: katG (LOS89_07705).
* L-Phenylalanine => L-Tyrosine. Tetrahydrobiopterin + L-Phenylalanine + Oxygen <=> Dihydrobiopterin + L-Tyrosine + H2O (R01795, EC 1.14.16.1). Catalysed by phenylalanine-4-hydroxylase: LOS89_10115.

The pathway described above: Phenylalanine metabolism - Flavobacterium channae
KEGG pathway fcb00360
Class: Metabolism > Amino acid metabolism
